Organism: Rattus norvegicus (translated from human by orthology)
Evidence: text mining, prediction, high-throughput screens or automatic expansion of pathway diagrams; not curated as such by hand

Text-mined or predicted regulation:
- A6JJR8 acts on [this gene product] [NetworKIN; PMID 17570479]
- Akt1 (RAC-alpha serine/threonine-protein kinase) acts on [this gene product] [NetworKIN; PMID 17570479]
- Cdk2 acts on [this gene product] [NetworKIN; PMID 17570479]
- Egf acts on [this gene product] [BEL-Large-Corpus; PMID 17081983]
- Gsk3b acts on [this gene product] [NetworKIN; PMID 17570479]
- Prkdc acts on [this gene product] [NetworKIN; PMID 17570479]
- Rps6ka3 acts on [this gene product] [NetworKIN; PMID 17570479]
- Transcription factors without a cited paper, each regulates transcription of [this gene product]: A0A8I5ZMQ8, Egr1, Esr1, Fos, Foxa1, Gata3, Hnf4a, Mitf, Tfap2c [PAZAR, DoRothEA confidence D]; A0A8I5ZPH2 [ReMap, DoRothEA confidence D]; Jund, Nrf1 [ENCODE-proximal]

Target: Gtf3c1
Identifier: A0A8I6AWF1